Ribosome 50S subunit in Candidatus Bathyarchaeum

Genome GCA_020344315.1 (Other_Archaea); 17 of 33 orthologous groups present.

- RplA, Ribosomal protein L1 (COG0081): JSW14_06640 (UCC58030.1, 216 aa)
- RplB, Ribosomal protein L2 (COG0090): JSW14_06350 (UCC57977.1, 245 aa)
- RplC, Ribosomal protein L3 (COG0087): JSW14_06370 (UCC57981.1, 335 aa)
- RplD, Ribosomal protein L4 (COG0088): JSW14_06365 (UCC57980.1, 260 aa)
- RplE, Ribosomal protein L5 (COG0094): JSW14_00795 (UCC59113.1, 205 aa)
- RplF, Ribosomal protein L6P/L9E (COG0097): JSW14_00780 (UCC58493.1, 182 aa)
- RplJ, Ribosomal protein L10 (COG0244): JSW14_06645 (UCC58031.1, 297 aa)
- RplK, Ribosomal protein L11 (COG0080): JSW14_06635 (UCC58029.1, 163 aa)
- RplM, Ribosomal protein L13 (COG0102): JSW14_02525 (UCC58802.1, 148 aa)
- RplN, Ribosomal protein L14 (COG0093): JSW14_00810 (UCC59114.1, 136 aa)
- RplO, Ribosomal protein L15 (COG0200): JSW14_00745 (UCC58488.1, 147 aa)
- RplR, Ribosomal protein L18 (COG0256): JSW14_00765 (UCC59111.1, 206 aa)
- RplV, Ribosomal protein L22 (COG0091): JSW14_00835 (UCC58501.1, 156 aa)
- RplW, Ribosomal protein L23 (COG0089): JSW14_06360 (UCC57979.1, 86 aa)
- RplX, Ribosomal protein L24 (COG0198): JSW14_00805 (UCC58496.1, 158 aa)
- RpmC, Ribosomal protein L29 (COG0255): JSW14_00825 (UCC58499.1, 71 aa)
- RpmD, Ribosomal protein L30/L7E (COG1841): JSW14_00755 (UCC59110.1, 144 aa)
Not found in this genome: RplI (COG0359), RplL (COG0222), RplP (COG0197), RplQ (COG0203), RplS (COG0335), RplT (COG0292), RplU (COG0261), RplY (COG1825), RpmA (COG0211), RpmB (COG0227), RpmE (COG0254), RpmF (COG0333), RpmG (COG0267), RpmH (COG0230), RpmI (COG0291), RpmJ (COG0257)
